# Acarbose and validamycin biosynthesis - Corynebacterium jeikeium
KEGG pathway cjk00525
Organism: Corynebacterium jeikeium (Prokaryotes > Bacteria > Actinomycetota > Corynebacterium)
Derived from the reference map by orthology, which does not show that the pathway is active here.
Class: Metabolism > Biosynthesis of other secondary metabolites

[Reactions]
  D-Glucose 1-phosphate => dTDP-glucose. dTTP + D-Glucose 1-phosphate <=> Diphosphate + dTDP-glucose (R02328, EC 2.7.7.24). Catalysed by glucose-1-phosphate thymidylyltransferase: rmlA (jk1882).
  dTDP-glucose => dTDP-4-oxo-6-deoxy-D-glucose. dTDP-glucose <=> dTDP-4-oxo-6-deoxy-D-glucose + H2O (R06513, EC 4.2.1.46). Catalysed by dTDP-glucose 4,6-dehydratase: rmlB (jk1888).
